Pathway: Methane metabolism - Gallionella capsiferriformans
KEGG pathway gca00680
Organism: Gallionella capsiferriformans (Prokaryotes > Bacteria > Betaproteobacteria > Gallionella)
Genes are placed on KEGG's reference pathway by orthology. The organism may not use every step.
Class: Metabolism > Energy metabolism

Methane is metabolized principally by methanotrophs and methanogens in the global carbon cycle. Methanotrophs consume methane as the only source of carbon, while methanogens produce methane as a metabolic byproduct. Methylotrophs, which are microorganisms that can obtain energy for growth by oxidizing one-carbon compounds, such as methanol and methane, are situated between methanotrophs and methanogens. Methanogens can obtain energy for growth by converting a limited number of substrates to methane under anaerobic conditions. Three types of methanogenic pathways are known: CO2 to methane, methanol to methane, and acetate to methane. Methanogens use 2-mercaptoethanesulfonate (CoM; coenzyme M) as the terminal methyl carrier in methanogenesis and have four enzymes for CoM biosynthesis. Coenzyme B-Coenzyme M heterodisulfide reductase (Hdr), requiring for the final reaction steps of methanogenic pathway, is divided into two types: cytoplasmic HdrABC in most methanogens and membrane-bound HdrED in Methanosarcina species. In methanotrophs and methyltrophs methane is oxidized to form formaldehyde, which is at the diverging point for further oxidation to CO2 for energy source and assimilation for biosynthesis. There are three pathways that convert formaldehyde to C2 or C3 compounds: serine pathway, ribulose monophosphate pathway, and xylulose monophosphate pathway. The first two pathways are found in prokaryotes and the third is found in yeast. As a special case of methylotrophs, various amines can be used as carbon sources in trimethylamine metabolism.

Serine biosynthesis, glycerate-3P => serine (module M00020, complete in this genome)
1) 3-Phospho-D-glycerate => 3-Phosphonooxypyruvate. 3-Phospho-D-glycerate + NAD+ <=> 3-Phosphonooxypyruvate + NADH + H+ (R01513, EC 1.1.1.95). Catalysed by D-3-phosphoglycerate dehydrogenase / 2-oxoglutarate reductase: Galf_1138.
2) 3-Phosphonooxypyruvate => O-Phospho-L-serine. O-Phospho-L-serine + 2-Oxoglutarate <=> 3-Phosphonooxypyruvate + L-Glutamate (R04173, EC 2.6.1.52). Catalysed by phosphoserine aminotransferase: Galf_1137.
3) O-Phospho-L-serine => L-Serine. O-Phospho-L-serine + H2O <=> L-Serine + Orthophosphate (R00582, EC 3.1.3.3). Catalysed by phosphoserine phosphatase: Galf_2010.

Formaldehyde assimilation, xylulose monophosphate pathway (module M00344, partly present)
1) Formaldehyde => Glycerone. Reaction R01440. No gene is listed for this step.
2) Glycerone => Glycerone phosphate. Reaction R01011. No gene is listed for this step.
3) Glycerone phosphate <=> D-Fructose 1,6-bisphosphate. D-Fructose 1,6-bisphosphate <=> Glycerone phosphate + D-Glyceraldehyde 3-phosphate (R01068, EC 4.1.2.13). Catalysed by fructose-bisphosphate aldolase, class II: Galf_0032; fructose-bisphosphate aldolase, class I: Galf_1709.
4) D-Fructose 1,6-bisphosphate => D-Fructose 6-phosphate. D-Fructose 1,6-bisphosphate + H2O <=> D-Fructose 6-phosphate + Orthophosphate (R00762, EC 3.1.3.11). Catalysed by fructose-1,6-bisphosphatase I: Galf_0037.

Further reactions
  Glycine => L-Serine. 5,10-Methylenetetrahydrofolate + Glycine + H2O <=> Tetrahydrofolate + L-Serine (R00945, EC 2.1.2.1). Catalysed by glycine hydroxymethyltransferase: Galf_0904, Galf_2348.
  2-Phospho-D-glycerate <=> Phosphoenolpyruvate. 2-Phospho-D-glycerate <=> Phosphoenolpyruvate + H2O (R00658, EC 4.2.1.11). Catalysed by enolase 1/2/3: Galf_2205.
  Phosphoenolpyruvate => Oxaloacetate. Orthophosphate + Oxaloacetate <=> H2O + Phosphoenolpyruvate + CO2 (R00345, EC 4.1.1.31). Catalysed by phosphoenolpyruvate carboxylase: Galf_2512.
  Oxaloacetate => (S)-Malate. (S)-Malate + NAD+ <=> Oxaloacetate + NADH + H+ (R00342, EC 1.1.1.37). Catalysed by malate dehydrogenase: Galf_1330.
  Acetate <=> Acetyl phosphate. ATP + Acetate <=> ADP + Acetyl phosphate (R00315, EC 2.7.2.1). Catalysed by acetate kinase: Galf_1758.
  Acetate <=> Acetyl-CoA. ATP + Acetate + CoA <=> AMP + Diphosphate + Acetyl-CoA (R00235, EC 6.2.1.1). Catalysed by acetyl-CoA synthetase: Galf_0009, Galf_2208.
  (2R)-3-Sulfolactate => 3-Sulfopyruvate. (2R)-3-Sulfolactate + NAD+ <=> 3-Sulfopyruvate + NADH + H+ (R07136, EC 1.1.1.37). Catalysed by malate dehydrogenase: Galf_1330.
  D-Fructose 6-phosphate => D-Fructose 1,6-bisphosphate. ATP + D-Fructose 6-phosphate <=> ADP + D-Fructose 1,6-bisphosphate (R00756, EC 2.7.1.11). Catalysed by ATP-dependent phosphofructokinase / diphosphate-dependent phosphofructokinase: Galf_1238, Galf_1572.
  L-Serine => 5,10-Methylenetetrahydromethanopterin. L-Serine + 5,6,7,8-Tetrahydromethanopterin <=> 5,10-Methylenetetrahydromethanopterin + Glycine + H2O (R09099, EC 2.1.2.1). Catalysed by glycine hydroxymethyltransferase: Galf_0904, Galf_2348.
  2-Phospho-D-glycerate <=> 3-Phospho-D-glycerate (R01518, EC 5.4.2.12). Catalysed by 2,3-bisphosphoglycerate-independent phosphoglycerate mutase: Galf_0212.
  Acetyl-CoA => Pyruvate. 2 Reduced ferredoxin + Acetyl-CoA + CO2 + 2 H+ <=> 2 Oxidized ferredoxin + Pyruvate + CoA (R01196, EC 1.2.7.1). Catalysed by pyruvate ferredoxin oxidoreductase alpha subunit: Galf_0061; pyruvate ferredoxin oxidoreductase beta subunit: Galf_0060; pyruvate ferredoxin oxidoreductase gamma subunit: Galf_0062.
  Pyruvate => Phosphoenolpyruvate. ATP + Pyruvate + H2O <=> AMP + Phosphoenolpyruvate + Orthophosphate (R00199, EC 2.7.9.2). Catalysed by pyruvate, water dikinase: Galf_2563.

Compounds on the reference map, across all species
CO2; Pyruvate; Acetyl-CoA; Acetate; Oxaloacetate; Glycine; Glyoxylate; Formate; L-Serine; Formaldehyde; Phosphoenolpyruvate; L-Tyrosine; D-Fructose 6-phosphate; Tetrahydrofolate; Glycerone phosphate; D-Glyceraldehyde 3-phosphate; Methanol; 5,10-Methylenetetrahydrofolate; (S)-Malate; Hydroxypyruvate; Glycerone; 3-Phospho-D-glycerate; D-Ribulose 5-phosphate; Methylamine; Acetyl phosphate; D-Xylulose 5-phosphate; CO; D-Glycerate; 2-Oxoadipate; D-Fructose 1,6-bisphosphate; Tyramine; Dimethylamine; Trimethylamine; Sulfoacetaldehyde; 2-Phospho-D-glycerate; Methanofuran; Coenzyme F420; Formylmethanofuran; O-Phospho-L-serine; S-Formylglutathione; N-Methyl-L-glutamate; Reduced coenzyme F420; Trimethylamine N-oxide; 5,6,7,8-Tetrahydromethanopterin; 5-Formyl-5,6,7,8-tetrahydromethanopterin; Methane; 3-Phosphonooxypyruvate; Coenzyme M; 2-(Methylthio)ethanesulfonate; 5,10-Methenyltetrahydromethanopterin; L-Malyl-CoA; 5,10-Methylenetetrahydromethanopterin; 5-Methyl-5,6,7,8-tetrahydromethanopterin; Coenzyme B; 5-Amino-6-(1-D-ribitylamino)uracil; Coenzyme M 7-mercaptoheptanoylthreonine-phosphate heterodisulfide; 3-Sulfopyruvate; D-arabino-Hex-3-ulose 6-phosphate; (2R)-O-Phospho-3-sulfolactate; (2R)-3-Sulfolactate; S-(Hydroxymethyl)glutathione; (R)-(Homo)2-citrate; 2-Oxopimelate; 2-Oxosuberate; 7-Oxoheptanoic acid; 7-Mercaptoheptanoic acid; 7-Mercaptoheptanoylthreonine; (-)-threo-Iso(homo)2-citrate; (R)-(Homo)3-citrate; (-)-threo-Iso(homo)3-citrate; 5-Methyl-H4SPT; Tetrahydrosarcinapterin; Coenzyme F420-3; Coenzyme F420-1; Coenzyme F420-0; 7,8-Didemethyl-8-hydroxy-5-deazariboflavin; (2S)-Lactyl-2-diphospho-5'-guanosine; (2S)-2-Phospholactate; cis-(Homo)2-aconitate; cis-(Homo)3-aconitate; gamma-Glutamyltyramine; (5-Formylfuran-3-yl)methyl phosphate; [5-(Aminomethyl)furan-3-yl]methyl phosphate; [5-(Aminomethyl)furan-3-yl]methyl diphosphate; (4-{4-[2-(gamma-L-Glutamylamino)ethyl]phenoxymethyl}furan-2-yl)methanamine; 5-Amino-5-(4-hydroxybenzyl)-6-(D-ribitylimino)-5,6-dihydrouracil; Dehydro coenzyme F420-0; Enolpyruvoyl-2-diphospho-5'-guanosine

Modules complete in this genome
  Serine biosynthesis, glycerate-3P => serine (M00020)

Related pathways
  Glycolysis / Gluconeogenesis; Pentose phosphate pathway; Glycine, serine and threonine metabolism; Lysine biosynthesis; Glyoxylate and dicarboxylate metabolism; Other carbon fixation pathways; Riboflavin metabolism; Folate biosynthesis; Nitrogen metabolism; Sulfur metabolism
